Organism: Megasphaera paucivorans. Proteins placed by automatic annotation (unreviewed entries).

Sub-pathway: L-seryl-tRNA(Sec) from L-serine and tRNA(Sec)
Step 1 of 1: serine--tRNA ligase (EC 6.1.1.11). Genes: serS (SAMN05660299_00899, A0A1G9TCT3)
  tRNA(Sec) + L-serine + ATP = L-seryl-tRNA(Sec) + AMP + diphosphate + H(+) [RHEA:42580]
  tRNA(Ser) + L-serine + ATP = L-seryl-tRNA(Ser) + AMP + diphosphate + H(+) [RHEA:12292]

Pathway: selenocysteinyl-tRNA(Sec) biosynthesis (aminoacyl-trna biosynthesis) in Megasphaera paucivorans.
